Pathway: Glycerolipid metabolism - Pusillimonas sp. T7-7
KEGG pathway put00561
Organism: Pusillimonas sp. T7-7 (Prokaryotes > Bacteria > Betaproteobacteria > Pusillimonas)
Derived from the reference map by orthology, which does not show that the pathway is active here.
Only part of this genome's gene assignments is listed here.
Class: Metabolism > Lipid metabolism

## Reactions
Glycerol => sn-Glycerol 3-phosphate. ATP + Glycerol <=> ADP + sn-Glycerol 3-phosphate (R00847, EC 2.7.1.30). Catalysed by glycerol kinase: PT7_0546.
Acyl phosphate + sn-Glycerol 3-phosphate => 1-Acyl-sn-glycerol 3-phosphate. Acyl phosphate + sn-Glycerol 3-phosphate <=> 1-Acyl-sn-glycerol 3-phosphate + Orthophosphate (R12241, EC 2.3.1.275). Catalysed by acyl phosphate:glycerol-3-phosphate acyltransferase: PT7_0968.
1,2-Diacyl-sn-glycerol => Phosphatidate. ATP + 1,2-Diacyl-sn-glycerol <=> ADP + Phosphatidate (R02240, EC 2.7.1.107). Catalysed by diacylglycerol kinase (ATP): PT7_3638.
1,2-Diacyl-sn-glycerol => 1,2-Diacyl-3-alpha-D-glucosyl-sn-glycerol. UDP-glucose + 1,2-Diacyl-sn-glycerol <=> UDP + 1,2-Diacyl-3-alpha-D-glucosyl-sn-glycerol (R10850, EC 2.4.1.337). Catalysed by 1,2-diacylglycerol 3-alpha-glucosyltransferase: PT7_0189; 1,2-diacylglycerol 3-alpha-glucosyltransferase/glucuronosyltransferase: PT7_1079.
D-Glyceraldehyde <=> D-Glycerate. D-Glyceraldehyde + NAD+ + H2O <=> D-Glycerate + NADH + H+ (R01752, EC 1.2.1.3). Catalysed by aldehyde dehydrogenase (NAD+): PT7_1592, PT7_3042.
D-Glycerate => 2-Phospho-D-glycerate. D-Glycerate + ATP <=> 2-Phospho-D-glycerate + ADP (R08572, EC 2.7.1.165). Catalysed by glycerate 2-kinase: PT7_1168.
Acyl-[acyl-carrier protein] => Acyl phosphate. Acyl-[acyl-carrier protein] + Orthophosphate <=> Acyl phosphate + Acyl-carrier protein (R12240, EC 2.3.1.274). Catalysed by phosphate acyltransferase: PT7_1696.
